Peptidoglycan biosynthesis in Actinomadura coerulea

Class: Cell wall biogenesis. Proteins placed by automatic annotation (unreviewed entries).

Member: D-alanine--D-alanine ligase (EC 6.3.2.4). Genes: ddl (BKA00_005536, A0A7X0G3G6), ddl (BKA00_000098, A0A7X0KWI8)
  2 D-alanine + ATP = D-alanyl-D-alanine + ADP + phosphate + H(+) [RHEA:11224]
Member: UDP-N-acetylmuramate dehydrogenase (EC 1.3.1.98). Genes: murB (BKA00_004855, A0A7X0G286)
  UDP-N-acetyl-alpha-D-muramate + NADP(+) = UDP-N-acetyl-3-O-(1-carboxyvinyl)-alpha-D-glucosamine + NADPH + H(+) [RHEA:12248]
Member: glutamate racemase (EC 5.1.1.3). Genes: murI (BKA00_004208, A0A7X0L0K6)
  L-glutamate = D-glutamate [RHEA:12813]
Member: UDP-N-acetylmuramoyl-L-alanine--D-glutamate ligase (EC 6.3.2.9). Genes: murD (BKA00_000750, A0A7X0FVU3)
  UDP-N-acetyl-alpha-D-muramoyl-L-alanine + D-glutamate + ATP = UDP-N-acetyl-alpha-D-muramoyl-L-alanyl-D-glutamate + ADP + phosphate + H(+) [RHEA:16429]
Member: UDP-N-acetylglucosamine 1-carboxyvinyltransferase (EC 2.5.1.7). Genes: murA (BKA00_001269, A0A7X0FVA0), murA (BKA00_005872, A0A7X0L1U4)
  phosphoenolpyruvate + UDP-N-acetyl-alpha-D-glucosamine = UDP-N-acetyl-3-O-(1-carboxyvinyl)-alpha-D-glucosamine + phosphate [RHEA:18681]
Member: UDP-N-acetylmuramate--L-alanine ligase (EC 6.3.2.8). Genes: murC (BKA00_000753, A0A7X0FUL8)
  UDP-N-acetyl-alpha-D-muramate + L-alanine + ATP = UDP-N-acetyl-alpha-D-muramoyl-L-alanine + ADP + phosphate + H(+) [RHEA:23372]
Member: UDP-N-acetylmuramoyl-L-alanyl-D-glutamate--2,6-diaminopimelate ligase (EC 6.3.2.13). Genes: murE (BKA00_000747, A0A7X0FUA7)
  UDP-N-acetyl-alpha-D-muramoyl-L-alanyl-D-glutamate + meso-2,6-diaminopimelate + ATP = UDP-N-acetyl-alpha-D-muramoyl-L-alanyl-gamma-D-glutamyl-meso-2,6-diaminopimelate + ADP + phosphate + H(+) [RHEA:23676]
Member: peptidoglycan glycosyltransferase (EC 2.4.99.28). Genes: rodA (BKA00_003605, A0A7X0KZP2)
  [GlcNAc-(1->4)-Mur2Ac(oyl-L-Ala-gamma-D-Glu-L-Lys-D-Ala-D-Ala)](n)-di-trans,octa-cis-undecaprenyl diphosphate + beta-D-GlcNAc-(1->4)-Mur2Ac(oyl-L-Ala-gamma-D-Glu-L-Lys-D-Ala-D-Ala)-di-trans,octa-cis-undecaprenyl diphosphate = [GlcNAc-(1->4)-Mur2Ac(oyl-L-Ala-gamma-D-Glu-L-Lys-D-Ala-D-Ala)](n+1)-di-trans,octa-cis-undecaprenyl diphosphate + di-trans,octa-cis-undecaprenyl diphosphate + H(+) [RHEA:23708]
Member: UDP-N-acetylmuramoyl-tripeptide--D-alanyl-D-alanine ligase (EC 6.3.2.10). Genes: murF (BKA00_000748, A0A7X0FUB2)
  D-alanyl-D-alanine + UDP-N-acetyl-alpha-D-muramoyl-L-alanyl-gamma-D-glutamyl-meso-2,6-diaminopimelate + ATP = UDP-N-acetyl-alpha-D-muramoyl-L-alanyl-gamma-D-glutamyl-meso-2,6-diaminopimeloyl-D-alanyl-D-alanine + ADP + phosphate + H(+) [RHEA:28374]
Member: phospho-N-acetylmuramoyl-pentapeptide-transferase (EC 2.7.8.13). Genes: mraY (BKA00_000749, A0A7X0FVC8)
  UDP-N-acetyl-alpha-D-muramoyl-L-alanyl-gamma-D-glutamyl-meso-2,6-diaminopimeloyl-D-alanyl-D-alanine + di-trans,octa-cis-undecaprenyl phosphate = di-trans,octa-cis-undecaprenyl diphospho-N-acetyl-alpha-D-muramoyl-L-alanyl-D-glutamyl-meso-2,6-diaminopimeloyl-D-alanyl-D-alanine + UMP [RHEA:28386]
Member: undecaprenyldiphospho-muramoylpentapeptide beta-N-acetylglucosaminyltransferase (EC 2.4.1.227). Genes: murG (BKA00_000752, A0A7X0FUC0)
  di-trans,octa-cis-undecaprenyl diphospho-N-acetyl-alpha-D-muramoyl-L-alanyl-D-glutamyl-meso-2,6-diaminopimeloyl-D-alanyl-D-alanine + UDP-N-acetyl-alpha-D-glucosamine = di-trans,octa-cis-undecaprenyl diphospho-[N-acetyl-alpha-D-glucosaminyl-(1->4)]-N-acetyl-alpha-D-muramoyl-L-alanyl-D-glutamyl-meso-2,6-diaminopimeloyl-D-alanyl-D-alanine + UDP + H(+) [RHEA:31227]
Member: lipid II isoglutaminyl synthase (glutamine-hydrolyzing) (EC 6.3.5.13); glutaminase (EC 3.5.1.2). Genes: gatD (BKA00_006505, A0A7X0G560)
  beta-D-GlcNAc-(1->4)-Mur2Ac(oyl-L-Ala-gamma-D-Glu-L-Lys-D-Ala-D-Ala)-di-trans,octa-cis-undecaprenyl diphosphate + L-glutamine + ATP + H2O = beta-D-GlcNAc-(1->4)-Mur2Ac(oyl-L-Ala-D-isoglutaminyl-L-Lys-D-Ala-D-Ala)-di-trans,octa-cis-undecaprenyl diphosphate + L-glutamate + ADP + phosphate + H(+) [RHEA:57928]
  L-glutamine + H2O = L-glutamate + NH4(+) [RHEA:15889]
Member: lipid II isoglutaminyl synthase (glutamine-hydrolyzing) (EC 6.3.5.13). Genes: murT (BKA00_006504, A0A7X0G508)
  beta-D-GlcNAc-(1->4)-Mur2Ac(oyl-L-Ala-gamma-D-Glu-L-Lys-D-Ala-D-Ala)-di-trans,octa-cis-undecaprenyl diphosphate + L-glutamine + ATP + H2O = beta-D-GlcNAc-(1->4)-Mur2Ac(oyl-L-Ala-D-isoglutaminyl-L-Lys-D-Ala-D-Ala)-di-trans,octa-cis-undecaprenyl diphosphate + L-glutamate + ADP + phosphate + H(+) [RHEA:57928]
  beta-D-GlcNAc-(1->4)-Mur2Ac(oyl-L-Ala-gamma-D-O-P-Glu-L-Lys-D-Ala-D-Ala)-di-trans,octa-cis-undecaprenyl diphosphate + NH4(+) = beta-D-GlcNAc-(1->4)-Mur2Ac(oyl-L-Ala-D-isoglutaminyl-L-Lys-D-Ala-D-Ala)-di-trans,octa-cis-undecaprenyl diphosphate + phosphate + H(+) [RHEA:57932]
  beta-D-GlcNAc-(1->4)-Mur2Ac(oyl-L-Ala-gamma-D-Glu-L-Lys-D-Ala-D-Ala)-di-trans,octa-cis-undecaprenyl diphosphate + ATP = beta-D-GlcNAc-(1->4)-Mur2Ac(oyl-L-Ala-gamma-D-O-P-Glu-L-Lys-D-Ala-D-Ala)-di-trans,octa-cis-undecaprenyl diphosphate + ADP [RHEA:59488]
Other members. Genes: BKA00_000642 (A0A7X0FU39), BKA00_000570 (A0A7X0FVH6), BKA00_001412 (A0A7X0FVJ9), BKA00_001413 (A0A7X0FVU6), BKA00_002184 (A0A7X0FWZ7), BKA00_003435 (A0A7X0G174), BKA00_005270 (A0A7X0L177), murJ (BKA00_005527, A0A7X0L1I5), BKA00_005989 (A0A7X0L203), BKA00_006124 (A0A7X0L252)
